Organism: Brachypodium distachyon
Source: MapMan bin assignment (PLAZA 5.0)

Genes assigned to this bin (2):
- LOC100831472 (serine/threonine-protein phosphatase 2A 65 kDa regulatory subunit A)
- LOC100846752 (serine/threonine-protein phosphatase 2A 65 kDa regulatory subunit A)

MapMan bin: Protein modification > phosphorylation > protein serine/threonine phosphatase superfamily > PPP Fe-Zn-dependent phosphatase families > PP2A-class  phosphatase complexes > scaffold component A
Identifier: 18.4.25.1.2.1
Parent bin: Protein modification > phosphorylation > protein serine/threonine phosphatase superfamily > PPP Fe-Zn-dependent phosphatase families > PP2A-class  phosphatase complexes
